A KEGG organism pathway
Organism: Chryseobacterium gambrini (Prokaryotes > Bacteria > Bacteroidota > Chryseobacterium)
Derived from the reference map by orthology, which does not show that the pathway is active here.
Only part of this genome's gene assignments is listed here.

Genes
  PFY09_01630: glycoside hydrolase family 30 protein [K01201; EC 3.2.1.45]

Name of this pathway: Cornified envelope formation - Chryseobacterium gambrini
KEGG pathway cgam04382
Class: Organismal Systems > Development and regeneration
